Organism: Olea europaea var. sylvestris
Source: Oeuropaea_sylvestrisCyc enzyme list, placed on PMN pathways by enzyme name (computationally predicted pathway/genome database)

Reaction steps:
1. 2 (2E,6E)-farnesyl diphosphate + NAD(P)H + H+ <=> squalene + 2 diphosphate + NAD(P)+ (EC 2.5.1.21)
   enzyme: squalene synthase, encoded by Oeu008580.1, Oeu055624.1, Oeu036639.1, Oeu004823.4
2. squalene + dioxygen + a reduced [NADPH-hemoprotein reductase] => (3S)-2,3-epoxy-2,3-dihydrosqualene + H2O + an oxidized [NADPH-hemoprotein reductase] (EC 1.14.14.17)
   enzyme: squalene,NADPH:oxygen oxidoreductase (2,3-epoxidizing), encoded by Oeu048562.1, Oeu014317.1, Oeu010481.1, Oeu014316.1, Oeu026681.1, Oeu053658.1, Oeu037374.1, Oeu006688.1, Oeu014215.1, Oeu059874.1
3. (3S)-2,3-epoxy-2,3-dihydrosqualene => cycloartenol (EC 5.4.99.8)
   enzyme: cycloartenol synthase, encoded by Oeu000963.2, Oeu000964.1, Oeu035971.1, Oeu057460.1, Oeu057448.1
4. S-adenosyl-L-methionine + cycloartenol => H+ + S-adenosyl-L-homocysteine + 24-methylenecycloartanol (EC 2.1.1.41)
   no enzyme is linked to this step in the database
5. 24-methylenecycloartanol + NADH + dioxygen + H+ => 4α-hydroxymethyl,4β,14α-dimethyl-9β,19-cyclo-5α-ergost-24(24^1)-en-3β-ol + NAD+ + H2O (EC 1.14.13)
   no enzyme is linked to this step in the database
6. 4α-hydroxymethyl,4β,14α-dimethyl-9β,19-cyclo-5α-ergost-24(24^1)-en-3β-ol + NADH + dioxygen + H+ => 4α-formyl,4β,14α-dimethyl-9β,19-cyclo-5α-ergost-24(24^1)-en-3β-ol + NAD+ + 2 H2O (EC 1.14.13)
   no enzyme is linked to this step in the database
7. 4α-formyl,4β,14α-dimethyl-9β,19-cyclo-5α-ergost-24(24^1)-en-3β-ol + NADH + dioxygen => 4α-carboxy-4β,14α-dimethyl-9β,19-cyclo-5α-ergost-24(24^1)-en-3β-ol + NAD+ + H2O (EC 1.14.13)
   no enzyme is linked to this step in the database
8. 4α-carboxy-4β,14α-dimethyl-9β,19-cyclo-5α-ergost-24(24^1)-en-3β-ol + NAD+ => cycloeucalenone + NADH + CO2 (EC 1.1.1.eh)
   no enzyme is linked to this step in the database
9. cycloeucalenone + NADPH + H+ => cycloeucalenol + NADP+ (EC 1.1.1.270)
   no enzyme is linked to this step in the database
10. cycloeucalenol => obtusifoliol (EC 5.5.1.9)
   no enzyme is linked to this step in the database
11. obtusifoliol + 3 dioxygen + 3 reduced [NADPH-hemoprotein reductase] => 4α-methyl-5α-ergosta-8,14,24(28)-trien-3β-ol + formate + 4 H2O + 3 oxidized [NADPH-hemoprotein reductase] + H+ (EC 1.14.14.154)
   no enzyme is linked to this step in the database
12. 4α-methyl-5α-ergosta-8,14,24(28)-trien-3β-ol + NADPH + H+ => 4α-methyl-5α-ergosta-8,24-dien-3β-ol + NADP+ (EC 1.3.1.70)
   no enzyme is linked to this step in the database
13. 4α-methyl-5α-ergosta-8,24-dien-3β-ol => 24-methylenelophenol (EC 5.3.3.5)
   no enzyme is linked to this step in the database
14. S-adenosyl-L-methionine + 24-methylenelophenol => H+ + 24-ethylidenelophenol + S-adenosyl-L-homocysteine (EC 2.1.1.143)
   enzyme: sterol 24C methyltransferase, encoded by Oeu029005.1, Oeu029006.1, Oeu045098.1
15. 24-ethylidenelophenol + NADH + dioxygen + H+ => 4α-hydroxymethyl-stigmasta-7,24(24^1)-dien-3β-ol + NAD+ + H2O (EC 1.14.13)
   no enzyme is linked to this step in the database
16. 4α-hydroxymethyl-stigmasta-7,24(24^1)-dien-3β-ol + NADH + dioxygen + H+ => 4α-formyl-stigmasta-7,24(24^1)-dien-3β-ol + NAD+ + 2 H2O (EC 1.14.13)
   no enzyme is linked to this step in the database
17. 4α-formyl-stigmasta-7,24(24^1)-dien-3β-ol + NADH + dioxygen => 4α-carboxy-stigmasta-7,24(24^1)-dien-3β-ol + NAD+ + H2O (EC 1.14.13)
   no enzyme is linked to this step in the database
18. 4α-carboxy-stigmasta-7,24(24^1)-dien-3β-ol + NAD+ => avenastenone + NADH + CO2 (EC 1.1.1.eh)
   no enzyme is linked to this step in the database
19. avenastenone + NADPH + H+ => avenasterol + NADP+ (EC 1.1.1.270)
   no enzyme is linked to this step in the database
20. avenasterol + 2 ferrocytochrome b5 + dioxygen + 2 H+ => 5-dehydroavenasterol + 2 ferricytochrome b5 + 2 H2O (EC 1.14.19.20)
   no enzyme is linked to this step in the database
21. 5-dehydroavenasterol + NADPH + H+ => isofucosterol + NADP+ (EC 1.3.1.21)
   no enzyme is linked to this step in the database
22. isofucosterol => Δ24-25-sitosterol
   no enzyme is linked to this step in the database
23. Δ24-25-sitosterol + H+ + NADPH => sitosterol + NADP+
   no enzyme is linked to this step in the database
24. sitosterol + a reduced [NADPH-hemoprotein reductase] + dioxygen => stigmasterol + an oxidized [NADPH-hemoprotein reductase] + 2 H2O (EC 1.14.19.41)
   enzyme: C-22 sterol desaturase, encoded by Oeu034159.1, Oeu031256.1
25. 24-methylenelophenol + dioxygen + NADH + H+ => 4α-hydroxymethyl-ergosta-7,24(24^1)-dien-3β-ol + NAD+ + H2O (EC 1.14.13)
   no enzyme is linked to this step in the database
   follows step 13
26. 4α-hydroxymethyl-ergosta-7,24(24^1)-dien-3β-ol + dioxygen + NADH + H+ => 4α-formyl-ergosta-7,24(24^1)-dien-3β-ol + NAD+ + 2 H2O (EC 1.14.13)
   no enzyme is linked to this step in the database
27. 4α-formyl-ergosta-7,24(24^1)-dien-3β-ol + dioxygen + NADH => 4α-carboxy-ergosta-7,24(24^1)-dien-3β-ol + NAD+ + H2O (EC 1.14.13)
   no enzyme is linked to this step in the database
28. 4α-carboxy-ergosta-7,24(24^1)-dien-3β-ol + NAD+ => episterone + NADH + CO2 (EC 1.1.1.eh)
   no enzyme is linked to this step in the database
29. episterone + NADPH + H+ => episterol + NADP+ (EC 1.1.1)
   no enzyme is linked to this step in the database
30. episterol + dioxygen + 2 ferrocytochrome b5 + 2 H+ => ergosta-5,7,24(28)-trien-3β-ol + 2 H2O + 2 ferricytochrome b5 (EC 1.14.19.20)
   enzyme: epi-sterol-desaturase, encoded by Oeu050380.1, Oeu016630.2
31. ergosta-5,7,24(28)-trien-3β-ol + NADPH + H+ => 24-methylenecholesterol + NADP+ (EC 1.3.1.21)
   no enzyme is linked to this step in the database
32. 24-methylenecholesterol => 24-methyldesmosterol
   no enzyme is linked to this step in the database
33. 24-methyldesmosterol + a reduced two electron carrier => 24-epi-campesterol + an oxidized electron carrier (EC 1.3)
   no enzyme is linked to this step in the database
34. 24-epi-campesterol + NADPH + H+ + dioxygen => brassicasterol + NADP+ + 2 H2O (EC 1.14.19.41)
   no enzyme is linked to this step in the database
35. H+ + 24-methyldesmosterol + NADPH => campesterol + NADP+ (EC 1.3)
   no enzyme is linked to this step in the database
   follows step 32
36. campesterol + NADP+ => H+ + crinosterol + NADPH (EC 1.3.1)
   no enzyme is linked to this step in the database

Genes (26): Oeu008580.1, Oeu055624.1, Oeu036639.1, Oeu004823.4, Oeu048562.1, Oeu014317.1, Oeu010481.1, Oeu014316.1, Oeu026681.1, Oeu053658.1, Oeu037374.1, Oeu006688.1, Oeu014215.1, Oeu059874.1, Oeu000963.2, Oeu000964.1, Oeu035971.1, Oeu057460.1, Oeu057448.1, Oeu029005.1, Oeu029006.1, Oeu045098.1, Oeu034159.1, Oeu031256.1, Oeu050380.1, Oeu016630.2

This is the pathway phytosterol biosynthesis (plants)

Identifier: PWY-2541
Pathway class: Triterpenoid Biosynthesis; Sterol Biosynthesis
Sub-pathways: epoxysqualene biosynthesis
Linked pathways: (2E,6E)-farnesyl diphosphate -> trans, trans-farnesyl diphosphate biosynthesis; campesterol -> brassinosteroid biosynthesis II -> brassinosteroid biosynthesis I
Evidence in the reference record: experimental
References: PMID 15377227, 9927639, 15078327, 10356290, 12215500, 11319028, 12100483

Summary (from the reference record of this pathway):
General Background Sterols are isoprenoid-derived molecules that have essential functions in eukaryotes in general, and in higher plants in particular. In vertebrates cholesterol is by far the major sterol, whereas a mixture of various sterols is present in higher plants: sitosterol (usually predominant), stigmasterol, campesterol, isofucosterol, brassicasterol and cholesterol. Sterols are present in three forms: free sterols (the major form with a free 3β-hydroxyl), steryl esters and steryl glucosides. Free sterols are integral components of the membrane lipid bilayer and thus interact with some molecular species of phosphoglycero(sphingo) lipids. The extent of this interaction plays a functional role in the regulation of membrane fluidity and permeability. Sterols have also been shown to play important roles in embryonic development of vertebrates and the formation of membrane microdomains (rafts), which may constitute signaling centers for multiple pathways [PMID 11278759]. Finally, sterols are precursors of compounds with a high physiological activity such as brassinosteroids, an important class of plant hormones involved in growth and development [PMID 8602526], ecdysteroids in invertebrates [PMID 7791536] and plants, and antheridiol and oogoniols, sexual pheromones of aquatic fungi belonging to the saprolegniale class [PMID 1913877]. In plants: The sterol biosynthesis pathway is essentially linear until reaching 24-methylene lophenol, with a bifurcation downstream of this compound that results in two main pathways leading to 24-methyl- and 24-ethyl-sterols. The simplicity of this pathway is essentially due to i) the relatively high substrate specificity of most enzymes from the postsqualene segment of the biosynthetic chain and ii) to the channeling of substrates/products through microdomains of the endoplasmic reticulum [PMID 15377227]. A number of minor sterols have been detected suggesting that in addition to the main sterol biosynthesis pathway depicted here a number of side pathways exist. Those compounds remain largely undetected until sterol biosynthesis inhibitors are used or genes encoding various enzymes of the biosynthesis pathways are mutated. Our knowledge of the sterol biosynthesis pathway in plants results largely from the study of Arabidopsis thaliana mutants and through detecting the accumulated intermediates and/or functional complementation of the mutant phenotypes with wild type genes. Key Notes on the Enzymes: i) Of the many enzymes involved in the sterol biosynthesis pathway, very few have been purified to homogeneity. Nonetheless many genes encoding those proteins have been cloned in Arabidopsis and have been expressed in heterologous systems where the substrate specificity of the corresponding enzymes has been assessed (see individual comments on particular enzymes). ii) One of the major rate-limiting steps of this pathway is the C-24 methylation of cycloartenol catalyzed by sterol methyltransferases 1 (SMT1). iii) The obtusifoliol 14α-demethylase OBT14DM (CYP51) from Zea mays (corn) has been described as a major potential herbicide target.
